Organism: Thauera humireducens. Proteins placed by automatic annotation (unreviewed entries).

Sub-pathway: lipid IV(A) from (3R)-3-hydroxytetradecanoyl-[acyl-carrier-protein] and UDP-N-acetyl-alpha-D-glucosamine
Step 1 of 6: acyl-[acyl-carrier-protein]--UDP-N-acetylglucosamine O-acyltransferase (EC 2.3.1.129). Genes: lpxA (AC731_005045, A0A127K317)
  a (3R)-hydroxyacyl-[ACP] + UDP-N-acetyl-alpha-D-glucosamine = a UDP-3-O-[(3R)-3-hydroxyacyl]-N-acetyl-alpha-D-glucosamine + holo-[ACP] [RHEA:67812]
Step 2 of 6: UDP-3-O-acyl-N-acetylglucosamine deacetylase (EC 3.5.1.108). Genes: lpxC (AC731_018565, A0A127K9Y1)
  a UDP-3-O-[(3R)-3-hydroxyacyl]-N-acetyl-alpha-D-glucosamine + H2O = a UDP-3-O-[(3R)-3-hydroxyacyl]-alpha-D-glucosamine + acetate [RHEA:67816]
Step 4 of 6: UDP-2,3-diacylglucosamine diphosphatase (EC 3.6.1.54). Genes: lpxH (AC731_000790, A0A140ICY9)
  UDP-2-N,3-O-bis[(3R)-3-hydroxytetradecanoyl]-alpha-D-glucosamine + H2O = 2-N,3-O-bis[(3R)-3-hydroxytetradecanoyl]-alpha-D-glucosaminyl 1-phosphate + UMP + 2 H(+) [RHEA:25213]
Step 6 of 6: tetraacyldisaccharide 4'-kinase (EC 2.7.1.130). Genes: lpxK (AC731_007670, A0A127K4E5)
  a lipid A disaccharide + ATP = a lipid IVA + ADP + H(+) [RHEA:67840]

Pathway: lipid IV(A) biosynthesis (glycolipid biosynthesis) in Thauera humireducens.
